Organism: Apolygus lucorum. Proteins placed by automatic annotation (unreviewed entries).

Member: aldose 1-epimerase (EC 5.1.3.3). Genes: GE061_018324 (A0A6A4J7K6), GE061_008911 (A0A6A4JZV4), GE061_011019 (A0A6A4K928)
  alpha-D-galactose = beta-D-galactose [RHEA:28675]

Pathway: galactose metabolism (carbohydrate metabolism) in Apolygus lucorum.
